CDP-diacylglycerol biosynthesis in Halosaccharopolyspora lacisalsi

Class: Phospholipid metabolism. Proteins placed by automatic annotation (unreviewed entries).

Sub-pathway: CDP-diacylglycerol from sn-glycerol 3-phosphate
Step 3 of 3: phosphatidate cytidylyltransferase (EC 2.7.7.41). Genes: FHX42_000602 (A0A839DQC9)
  a 1,2-diacyl-sn-glycero-3-phosphate + CTP + H(+) = a CDP-1,2-diacyl-sn-glycerol + diphosphate [RHEA:16229]
